GDP-alpha-D-mannose biosynthesis in Microbotryum saponariae

Class: Nucleotide-sugar biosynthesis. Proteins placed by automatic annotation (unreviewed entries).

Sub-pathway: alpha-D-mannose 1-phosphate from D-fructose 6-phosphate
Step 1 of 2: mannose-6-phosphate isomerase (EC 5.3.1.8). Genes: BZ3500_MVSOF-1268-A1-R1_CHR2-2G04975 (A0A2X0K561)
  D-mannose 6-phosphate = D-fructose 6-phosphate [RHEA:12356]
Step 2 of 2: phosphomannomutase (EC 5.4.2.8). Genes: BZ3500_MVSOF-1268-A1-R1_CHR2-3G05256 (A0A2X0K942), BZ3500_MVSOF-1268-A1-R1_CHR2-3G05255 (A0A2X0L3C1)
  alpha-D-mannose 1-phosphate = D-mannose 6-phosphate [RHEA:11140]

Sub-pathway: GDP-alpha-D-mannose from alpha-D-mannose 1-phosphate (GTP route)
Step 1 of 1: mannose-1-phosphate guanylyltransferase (EC 2.7.7.13). Genes: BZ3500_MVSOF-1268-A1-R1_CHR2-1G04228 (A0A2X0KC29), BZ3500_MVSOF-1268-A1-R1_CHR1-3G02121 (A0A2X0KNR9)
  alpha-D-mannose 1-phosphate + GTP + H(+) = GDP-alpha-D-mannose + diphosphate [RHEA:15229]
